7-cyano-7-deazaguanine biosynthesis in Zoogloea ramigera

Class: Purine metabolism. Proteins placed by automatic annotation (unreviewed entries).

Member: 6-carboxytetrahydropterin synthase (EC 4.1.2.50). Genes: ZRA01_08660 (A0A4Y4CU58)
  7,8-dihydroneopterin 3'-triphosphate + H2O = 6-carboxy-5,6,7,8-tetrahydropterin + triphosphate + acetaldehyde + 2 H(+) [RHEA:27966]
Member: 7-carboxy-7-deazaguanine synthase (EC 4.3.99.3). Genes: queE (ZRA01_24250, A0A4Y4CW51)
  6-carboxy-5,6,7,8-tetrahydropterin + H(+) = 7-carboxy-7-carbaguanine + NH4(+) [RHEA:27974]
Member: 7-cyano-7-deazaguanine synthase (EC 6.3.4.20). Genes: queC (ZRA01_24240, A0A4Y4CTW2)
  7-carboxy-7-carbaguanine + NH4(+) + 2 ATP = 7-cyano-7-carbaguanine + 2 AMP + 2 diphosphate + 2 H(+) [RHEA:27982]
